One subsystem of AGORA2 Coprococcus comes ERR1022427, a genome-scale metabolic model of Coprococcus comes ERR1022427, version 2.01: 18 reactions.

1. Chorismate pyruvate lyase, EC 4.1.3.40
   chorismate -> 4-hydroxybenzoate + Pyruvate  (cytosol)

2. Hydroxybenzoate octaprenyltransferase, EC 2.5.1.39
   4-hydroxybenzoate + all-trans-Octaprenyl diphosphate -> 3-Octaprenyl-4-hydroxybenzoate + Diphosphate  (cytosol)

3. Octaprenyl-hydroxybenzoate decarboxylase, EC 4.1.1.-
   3-Octaprenyl-4-hydroxybenzoate + H+ -> 2-Octaprenylphenol + CO2  (cytosol)

4. 2-Octaprenylphenol hydroxylase (anaerobic)
   2-Octaprenylphenol + 2 ATP + 3 H2O + NAD+ -> 2-Octaprenyl-6-hydroxyphenol + 2 ADP + 3 H+ + NADH + 2 phosphate  (cytosol)

5. 2-octaprenyl-6-hydroxyphenol methylase, EC 2.1.1.222, 2.1.1.64
   2-Octaprenyl-6-hydroxyphenol + S-Adenosyl-L-methionine -> 2-Octaprenyl-6-methoxyphenol + S-Adenosyl-L-homocysteine + H+  (cytosol)

6. 2-octaprenyl-6-methoxyphenol hydroxylase (anaerobic), EC 1.14.13.-
   2-Octaprenyl-6-methoxyphenol + 2 ATP + 3 H2O + NAD+ -> 2-Octaprenyl-6-methoxy-1,4-benzoquinol + 2 ADP + 3 H+ + NADH + 2 phosphate  (cytosol)

7. 2-Octaprenyl-6-methoxy-benzoquinol methylase, EC 2.1.1.201
   2-Octaprenyl-6-methoxy-1,4-benzoquinol + S-Adenosyl-L-methionine -> 2-Octaprenyl-3-methyl-6-methoxy- 1,4-benzoquinol + S-Adenosyl-L-homocysteine + H+  (cytosol)

8. 2-Octaprenyl-3-methyl-6-methoxy-1,4-benzoquinol hydroxylase (anaerobic), EC 1.14.13.-
   2-Octaprenyl-3-methyl-6-methoxy- 1,4-benzoquinol + 2 ATP + 3 H2O + NAD+ -> 2-Octaprenyl-3-methyl-5-hydroxy-6-methoxy-1,4-benzoquinol + 2 ADP + 3 H+ + NADH + 2 phosphate  (cytosol)

9. 3-Dimethylubiquinonol 3-methyltransferase, EC 2.1.1.64
   2-Octaprenyl-3-methyl-5-hydroxy-6-methoxy-1,4-benzoquinol + S-Adenosyl-L-methionine -> S-Adenosyl-L-homocysteine + H+ + Ubiquinol-8  (cytosol)

10. S-adenosylmethione:2-demthylmenaquinone methyltransferase (menaquinone 7), reversed, EC 2.1.1.163
   S-Adenosyl-L-homocysteine + H+ + Menaquinone 7 -> 2-Demethylmenaquinone 7 + S-Adenosyl-L-methionine  (cytosol)

11. 1,4-dihydroxy-2-naphthoate polyprenyltransferase, EC 2.5.1.74
   2-Demethylmenaquinone 7 + CO2 + NADH + Diphosphate -> 1,4-Dihydroxy-2-naphthoate + all-trans-Heptaprenyl diphosphate + NAD+  (cytosol)

12. 1,4-dihydroxy-2-naphthoate octaprenyltransferase, EC 2.5.1.74
   1,4-Dihydroxy-2-naphthoate + H+ + all-trans-Octaprenyl diphosphate -> 2-Demethylmenaquinol 8 + CO2 + Diphosphate  (cytosol)

13. S-adenosylmethione:2-demthylmenaquinole methyltransferase (menaquinone 8), EC 2.1.1.163
   2-Demethylmenaquinol 8 + S-Adenosyl-L-methionine -> S-Adenosyl-L-homocysteine + H+ + Menaquinol 8  (cytosol)

14. 2 succinyl 6 hydroxy 2 4 cyclohexadiene 1 carboxylate synthase, EC 4.2.99.20, 2.2.1.9
   2-Oxoglutarate + H+ + Isochorismate <-> 2-Succinyl-6-hydroxy-2,4-cyclohexadiene-1-carboxylate + CO2 + Pyruvate  (cytosol)

15. O-succinylbenzoate-CoA synthase, EC 4.2.1.-
   2-Succinyl-6-hydroxy-2,4-cyclohexadiene-1-carboxylate -> H2O + o-Succinylbenzoate  (cytosol)

16. o-succinylbenzoate-CoA ligase, EC 6.2.1.26
   ATP + CoA + o-Succinylbenzoate -> AMP + Diphosphate + O-Succinylbenzoyl-CoA  (cytosol)

17. naphthoate synthase, EC 4.1.3.36
   O-Succinylbenzoyl-CoA -> CoA + 1,4-Dihydroxy-2-naphthoate  (cytosol)

18. isochorismate synthase, EC 5.4.99.6
   chorismate <-> Isochorismate  (cytosol)

Subsystem: Ubiquinone and other terpenoid-quinone biosynthesis